D-ribose degradation in Mycobacterium timonense

Class: Carbohydrate metabolism. Proteins placed by automatic annotation (unreviewed entries).

Sub-pathway: D-ribose 5-phosphate from beta-D-ribopyranose
Step 2 of 2: ribokinase (EC 2.7.1.15). Genes: rbsK_1 (MTIM_10370, A0A7I9Z2Q0)
  D-ribose + ATP = D-ribose 5-phosphate + ADP + H(+) [RHEA:13697]
